A KEGG organism pathway
Organism: Methylophaga marina (Prokaryotes > Bacteria > other Gammaproteobacteria > Methylophaga)
Genes are placed on KEGG's reference pathway by orthology. The organism may not use every step.

Reactions:
* L-Tyrosine => L-Tyrosyl-tRNA(Tyr). ATP + L-Tyrosine + tRNA(Tyr) <=> AMP + Diphosphate + L-Tyrosyl-tRNA(Tyr) (R02918, EC 6.1.1.1). Catalysed by tyrosyl-tRNA synthetase: tyrS2 (GCM100_26370).
* L-Alanine => L-Alanyl-tRNA. ATP + L-Alanine + tRNA(Ala) <=> AMP + Diphosphate + L-Alanyl-tRNA (R03038, EC 6.1.1.7). Catalysed by alanyl-tRNA synthetase: alaS (GCM100_03050).
* L-Arginine => L-Arginyl-tRNA(Arg). ATP + L-Arginine + tRNA(Arg) <=> AMP + Diphosphate + L-Arginyl-tRNA(Arg) (R03646, EC 6.1.1.19). Catalysed by arginyl-tRNA synthetase: argS (GCM100_14890).
* L-Asparaginyl-tRNA(Asn) => L-Aspartyl-tRNA(Asn). L-Asparaginyl-tRNA(Asn) + L-Glutamate + Orthophosphate + ADP <=> L-Aspartyl-tRNA(Asn) + L-Glutamine + ATP + H2O (R04212, EC 6.3.5.6). Catalysed by aspartyl-tRNA(Asn)/glutamyl-tRNA(Gln) amidotransferase subunit A: gatA (GCM100_24160); aspartyl-tRNA(Asn)/glutamyl-tRNA(Gln) amidotransferase subunit B: gatB (GCM100_18060); aspartyl-tRNA(Asn)/glutamyl-tRNA(Gln) amidotransferase subunit C: gatC (GCM100_24170).
* L-Cysteine => L-Cysteinyl-tRNA(Cys). ATP + L-Cysteine + tRNA(Cys) <=> AMP + Diphosphate + L-Cysteinyl-tRNA(Cys) (R03650, EC 6.1.1.16). Catalysed by cysteinyl-tRNA synthetase: cysS (GCM100_08690).
* L-Glutamine => Glutaminyl-tRNA. ATP + L-Glutamine + tRNA(Gln) <=> AMP + Diphosphate + Glutaminyl-tRNA (R03652, EC 6.1.1.18). Catalysed by glutaminyl-tRNA synthetase: GCM100_08710.
* Glutaminyl-tRNA => L-Glutamyl-tRNA(Gln). Glutaminyl-tRNA + L-Glutamate + Orthophosphate + ADP <=> L-Glutamyl-tRNA(Gln) + L-Glutamine + ATP + H2O (R03905, EC 6.3.5.7). Catalysed by aspartyl-tRNA(Asn)/glutamyl-tRNA(Gln) amidotransferase subunit A: gatA; aspartyl-tRNA(Asn)/glutamyl-tRNA(Gln) amidotransferase subunit B: gatB; aspartyl-tRNA(Asn)/glutamyl-tRNA(Gln) amidotransferase subunit C: gatC.
* Glycine => Glycyl-tRNA(Gly). ATP + Glycine + tRNA(Gly) <=> AMP + Diphosphate + Glycyl-tRNA(Gly) (R03654, EC 6.1.1.14). Catalysed by glycyl-tRNA synthetase alpha chain: glyQ (GCM100_12150); glycyl-tRNA synthetase beta chain: glyS (GCM100_12140).
* L-Histidine => L-Histidyl-tRNA(His). ATP + L-Histidine + tRNA(His) <=> AMP + Diphosphate + L-Histidyl-tRNA(His) (R03655, EC 6.1.1.21). Catalysed by histidyl-tRNA synthetase: hisS (GCM100_26270).
* L-Isoleucine => L-Isoleucyl-tRNA(Ile). ATP + L-Isoleucine + tRNA(Ile) <=> AMP + Diphosphate + L-Isoleucyl-tRNA(Ile) (R03656, EC 6.1.1.5). Catalysed by isoleucyl-tRNA synthetase: ileS (GCM100_06270).
* L-Leucine => L-Leucyl-tRNA. ATP + L-Leucine + tRNA(Leu) <=> AMP + Diphosphate + L-Leucyl-tRNA (R03657, EC 6.1.1.4). Catalysed by leucyl-tRNA synthetase: leuS (GCM100_06910).
* L-Lysine => L-Lysyl-tRNA. ATP + L-Lysine + tRNA(Lys) <=> AMP + Diphosphate + L-Lysyl-tRNA (R03658, EC 6.1.1.6). Catalysed by lysyl-tRNA synthetase, class II: lysS (GCM100_21580).
* L-Methionine => L-Methionyl-tRNA. ATP + L-Methionine + tRNA(Met) <=> AMP + Diphosphate + L-Methionyl-tRNA (R03659, EC 6.1.1.10). Catalysed by methionyl-tRNA synthetase: metG (GCM100_27780).
* L-Methionyl-tRNA + 10-Formyltetrahydrofolate <=> Tetrahydrofolate + N-Formylmethionyl-tRNA (R03940, EC 2.1.2.9). Catalysed by methionyl-tRNA formyltransferase: fmt (GCM100_15340).
* L-Phenylalanine => L-Phenylalanyl-tRNA(Phe). ATP + L-Phenylalanine + tRNA(Phe) <=> AMP + Diphosphate + L-Phenylalanyl-tRNA(Phe) (R03660, EC 6.1.1.20). Catalysed by phenylalanyl-tRNA synthetase alpha chain: pheS (GCM100_04920); phenylalanyl-tRNA synthetase beta chain: pheT (GCM100_04910).
* L-Proline => L-Prolyl-tRNA(Pro). ATP + L-Proline + tRNA(Pro) <=> AMP + Diphosphate + L-Prolyl-tRNA(Pro) (R03661, EC 6.1.1.15). Catalysed by prolyl-tRNA synthetase: proS (GCM100_26730).
* L-Serine => L-Seryl-tRNA(Ser). ATP + L-Serine + tRNA(Ser) <=> AMP + Diphosphate + L-Seryl-tRNA(Ser) (R03662, EC 6.1.1.11). Catalysed by seryl-tRNA synthetase: serS (GCM100_12520).
* L-Threonine => L-Threonyl-tRNA(Thr). ATP + L-Threonine + tRNA(Thr) <=> AMP + Diphosphate + L-Threonyl-tRNA(Thr) (R03663, EC 6.1.1.3). Catalysed by threonyl-tRNA synthetase: thrS (GCM100_04960).
* L-Tryptophan => L-Tryptophanyl-tRNA(Trp). ATP + L-Tryptophan + tRNA(Trp) <=> AMP + Diphosphate + L-Tryptophanyl-tRNA(Trp) (R03664, EC 6.1.1.2). Catalysed by tryptophanyl-tRNA synthetase: trpS (GCM100_12500).
* L-Valine => L-Valyl-tRNA(Val). ATP + L-Valine + tRNA(Val) <=> AMP + Diphosphate + L-Valyl-tRNA(Val) (R03665, EC 6.1.1.9). Catalysed by valyl-tRNA synthetase: valS (GCM100_03910).
* L-Aspartate => L-Aspartyl-tRNA(Asp). tRNA(Asp) + L-Aspartate + ATP <=> L-Aspartyl-tRNA(Asp) + Diphosphate + AMP (R05577, EC 6.1.1.12). Catalysed by aspartyl-tRNA synthetase: aspS (GCM100_11840).
* L-Glutamate => L-Glutamyl-tRNA(Glu). tRNA(Glu) + L-Glutamate + ATP <=> L-Glutamyl-tRNA(Glu) + Diphosphate + AMP (R05578, EC 6.1.1.17). Catalysed by glutamyl-tRNA synthetase: gltX (GCM100_12030).
* L-Serine => L-Seryl-tRNA(Sec). ATP + L-Serine + tRNA(Sec) <=> AMP + Diphosphate + L-Seryl-tRNA(Sec) (R08218, EC 6.1.1.11). Catalysed by seryl-tRNA synthetase: serS.

Other genes on the map:
* GCM100_t00080: tRNA-Ala [K14218]
* GCM100_t00190: tRNA-Ala [K14218]
* GCM100_t00320: tRNA-Ala [K14218]
* GCM100_t00430: tRNA-Ala [K14218]
* GCM100_t00040: tRNA-Arg [K14219]
* GCM100_t00050: tRNA-Arg [K14219]
* GCM100_t00170: tRNA-Arg [K14219]
* GCM100_t00340: tRNA-Arg [K14219]
* GCM100_t00350: tRNA-Arg [K14219]
* GCM100_t00140: tRNA-Asn [K14220]
* GCM100_t00060: tRNA-Asp [K14221]
* GCM100_t00290: tRNA-Asp [K14221]
* GCM100_t00380: tRNA-Cys [K14222]
* GCM100_t00260: tRNA-Gln [K14223]
* GCM100_t00090: tRNA-Glu [K14224]
* GCM100_t00100: tRNA-Glu [K14224]
* GCM100_t00230: tRNA-Gly [K14225]
* GCM100_t00370: tRNA-Gly [K14225]
* GCM100_t00400: tRNA-His [K14226]
* GCM100_t00200: tRNA-Ile [K14227]
* GCM100_t00310: tRNA-Ile [K14227]
* GCM100_t00420: tRNA-Ile [K14227]
* GCM100_t00110: tRNA-Leu [K14228]
* GCM100_t00270: tRNA-Leu [K14228]
* GCM100_t00360: tRNA-Leu [K14228]
* GCM100_t00410: tRNA-Leu [K14228]
* GCM100_t00440: tRNA-Leu [K14228]
* GCM100_t00300: tRNA-Lys [K14229]
* GCM100_t00150: tRNA-Met [K14230]
* GCM100_t00250: tRNA-Met [K14230]
* GCM100_t00280: tRNA-Met [K14230]
* GCM100_t00330: tRNA-Phe [K14231]
* GCM100_t00120: tRNA-Pro [K14232]
* GCM100_t00180: tRNA-Pro [K14232]
* GCM100_t00020: tRNA-Ser [K14233]
* GCM100_t00030: tRNA-Ser [K14233]
* GCM100_t00160: tRNA-Ser [K14233]
* GCM100_t00220: tRNA-Thr [K14234]
* GCM100_t00390: tRNA-Thr [K14234]
* GCM100_t00210: tRNA-Trp [K14235]
* GCM100_t00240: tRNA-Tyr [K14236]
* GCM100_t00010: tRNA-Val [K14237]
* GCM100_t00070: tRNA-Val [K14237]
* GCM100_t00130: tRNA-Val [K14237]

This pathway is Aminoacyl-tRNA biosynthesis - Methylophaga marina.
KEGG pathway mmaf00970
Class: Genetic Information Processing > Translation
